Cationic antimicrobial peptide (CAMP) resistance - Borrelia parkeri
KEGG pathway bpak01503
Organism: Borrelia parkeri (Prokaryotes > Bacteria > Spirochaetota > Borrelia)
Projected from a reference pathway through KEGG orthologs, so not all of it need apply to this organism.
Class: Human Diseases > Drug resistance: antimicrobial

## Interactions and regulation (reference wiring, genes placed by orthology)
* Key: -> activation, -| inhibition, => induced expression, =| repressed expression, --- binding, -+- dissociation, ..> indirect effect, -/- lost interaction, ... state change.
* X966_00695 [acrA] --- X966_00690 [acrB]
* the complex of X966_00695 [acrA] + X966_00690 [acrB] --- X966_00700 [tolC]

## Genes
* X966_03385: N-acetylmuramoyl-L-alanine amidase [K01448; EC 3.5.1.28]
* X966_00510: serine protease [K04771; EC 3.4.21.107]
* X966_04065: protease Do [K04771; EC 3.4.21.107]
* X966_00695: membrane protein [K03585]
* X966_00690: acriflavin resistance protein [K18138]
* X966_00700: transporter [K12340]
